tRNA modification in Nostoc PCC 7120 FACHB-418

Genome GCF_000009705.1 (Cyanobacteriota); 40 of 67 orthologous groups present.

- DusA, tRNA-dihydrouridine synthase (COG0042; EC 1.3.1.91): PCC7120DELTA_RS07985 (WP_010995399.1, 350 aa), PCC7120DELTA_RS26090 (WP_044522386.1, 339 aa)
- MiaA, tRNA A37 N6-isopentenylltransferase MiaA (COG0324; EC 2.5.1.75): PCC7120DELTA_RS03075 (WP_010994397.1, 244 aa), PCC7120DELTA_RS27875 (WP_010999390.1, 295 aa)
- MiaB, tRNA A37 methylthiotransferase MiaB (COG0621; EC 2.8.4.3): PCC7120DELTA_RS07960 (WP_010995394.1, 440 aa), PCC7120DELTA_RS08390 (WP_010995484.1, 454 aa)
- MiaE, tRNA isopentenyl-2-thiomethyl-A37 hydroxylase MiaE (COG4445): PCC7120DELTA_RS16370 (WP_010997072.1, 199 aa)
- TsaB, tRNA A37 threonylcarbamoyladenosine modification protein TsaB (COG1214): PCC7120DELTA_RS17445 (WP_044521636.1, 218 aa)
- TsaC, tRNA A37 threonylcarbamoyladenosine synthetase subunit TsaC/SUA5/YrdC (COG0009; EC 2.7.7.87): PCC7120DELTA_RS02540 (WP_010994293.1, 194 aa), PCC7120DELTA_RS02980 (WP_010994378.1, 219 aa)
- TsaD, tRNA A37 threonylcarbamoyltransferase TsaD (COG0533; EC 2.3.1.234): PCC7120DELTA_RS02505 (WP_010994287.1, 346 aa)
- TsaE, tRNA A37 threonylcarbamoyladenosine biosynthesis protein TsaE (COG0802): PCC7120DELTA_RS13350 (WP_010996457.1, 162 aa)
- TrmB, tRNA G46 N7-methylase TrmB (COG0220; EC 2.1.1.33): PCC7120DELTA_RS11000 (WP_044522875.1, 212 aa)
- TrmD, tRNA G37 N-methylase TrmD (COG0336; EC 2.1.1.228): PCC7120DELTA_RS21115 (WP_010998023.1, 252 aa)
- MnmA, tRNA U34 2-thiouridine synthase MnmA/TrmU, contains the PP-loop ATPase domain (COG0482; EC 2.8.1.13): PCC7120DELTA_RS08630 (WP_010995531.1, 352 aa)
- MnmC, tRNA U34 5-methylaminomethyl-2-thiouridine-forming methyltransferase MnmC (COG4121; EC 2.1.1.61): PCC7120DELTA_RS21295 (WP_010998060.1, 303 aa)
- MnmE, tRNA U34 5-carboxymethylaminomethyl modifying GTPase MnmE/TrmE (COG0486): PCC7120DELTA_RS19080 (WP_010997621.1, 721 aa), PCC7120DELTA_RS25010 (WP_044522294.1, 463 aa)
- MnmG, tRNA U34 5-carboxymethylaminomethyl modifying enzyme MnmG/GidA (COG0445): PCC7120DELTA_RS19525 (WP_010997711.1, 640 aa)
- PcnB, tRNA nucleotidyltransferase/poly(A) polymerase (COG0617; EC 2.7.7.72): PCC7120DELTA_RS17435 (WP_010997287.1, 422 aa), PCC7120DELTA_RS21655 (WP_010998129.1, 904 aa)
- QueA, S-adenosylmethionine:tRNA-ribosyltransferase-isomerase (queuine synthetase) (COG0809; EC 2.4.99.17): PCC7120DELTA_RS10775 (WP_010995966.1, 397 aa)
- QueC, 7-cyano-7-deazaguanine synthase (queuosine biosynthesis) (COG0603; EC 6.3.4.20): PCC7120DELTA_RS27025 (WP_010999221.1, 229 aa)
- QueD, 6-pyruvoyl-tetrahydropterin synthase (COG0720; EC 4.1.2.50): PCC7120DELTA_RS02375 (WP_010994257.1, 128 aa), PCC7120DELTA_RS24410 (WP_010998686.1, 290 aa)
- QueE, 7-carboxy-7-deazaguanine synthase NrdG/QueE (COG0602; EC:4.3.99.3): PCC7120DELTA_RS05530 (WP_010994906.1, 207 aa), PCC7120DELTA_RS22530 (WP_010998300.1, 264 aa)
- QueFC, NADPH-dependent 7-cyano-7-deazaguanine reductase QueF, C-terminal domain (COG0780; EC 1.7.1.13): PCC7120DELTA_RS07670 (WP_010995335.1, 136 aa)
- QueG, Epoxyqueuosine reductase QueG (queuosine biosynthesis) (COG1600; EC 1.17.99.6): PCC7120DELTA_RS26310 (WP_044523338.1, 324 aa)
- SpoU, tRNA G18 (ribose-2'-O)-methylase SpoU (COG0566; EC 2.1.1.34): PCC7120DELTA_RS02850 (WP_044520512.1, 260 aa), PCC7120DELTA_RS07655 (WP_010995332.1, 335 aa)
- TadA, tRNA(Arg) A34 adenosine deaminase TadA (COG0590; EC 3.5.4.33): PCC7120DELTA_RS18170 (WP_010997435.1, 143 aa), PCC7120DELTA_RS24800 (WP_010998765.1, 140 aa), PCC7120DELTA_RS25960 (WP_010998998.1, 147 aa)
- RluF, tRNA(Tyr)-35 pseudouridylate synthase RluF (COG1187): PCC7120DELTA_RS04655 (WP_010994721.1, 204 aa), PCC7120DELTA_RS21070 (WP_010998014.1, 262 aa)
- Tgt, Queuine/archaeosine tRNA-ribosyltransferase (COG0343; EC 2.4.2.29): PCC7120DELTA_RS11215 (WP_044521114.1, 374 aa)
- TilS, tRNA(Ile)-lysidine synthase TilS/MesJ or tRNA-C32 2-thiocytidine synthase TtcA (COG0037; EC 6.3.4.19;EC 2.8.1.-): PCC7120DELTA_RS06520 (WP_010995106.1, 342 aa)
- Trm4, tRNA-C34 or C48 C5-methylase Trm4/Trm9 (COG0144; EC:2.1.1.229;EC 2.1.1.-): PCC7120DELTA_RS05960 (WP_010994994.1, 449 aa), PCC7120DELTA_RS06900 (WP_010995182.1, 317 aa)
- Trm5, tRNA-G37 N-methylase Trm5 (COG2520; EC 2.1.1.228): PCC7120DELTA_RS05020 (WP_010994797.1, 261 aa)
- TrmA, tRNA/tmRNA/rRNA uracil-C5-methylase, TrmA/RlmC/RlmD family (COG2265; EC 2.1.1.35;EC 2.1.1.189;EC 2.1.1.190): PCC7120DELTA_RS20000 (WP_010997798.1, 460 aa)
- TrmFO, Folate-dependent tRNA-U54 methylase TrmFO/GidA (COG1206; EC 2.1.1.74): PCC7120DELTA_RS24495 (WP_010998703.1, 438 aa)
- TrmJ, tRNA-C32,U32 (ribose-2'-O)-methylase TrmJ or a related methyltransferase (COG0565; EC 2.1.1.200): PCC7120DELTA_RS24345 (WP_010998675.1, 243 aa)
- Dcm, tRNA-C38 C5-methylase DNMT2/TRDMT1 (COG0270; EC 2.1.1.204): PCC7120DELTA_RS06530 (WP_010995108.1, 477 aa), PCC7120DELTA_RS13230 (WP_010996433.1, 431 aa), PCC7120DELTA_RS22595 (WP_010998312.1, 385 aa), PCC7120DELTA_RS25675 (WP_010998945.1, 414 aa), PCC7120DELTA_RS29725 (WP_010999822.1, 238 aa), PCC7120DELTA_RS30195 (WP_010999918.1, 253 aa)
- CmoB, tRNA-U34 carboxymethyltransferase CmoB (COG0500; EC 2.5.1.-): PCC7120DELTA_RS03565 (WP_010994501.1, 244 aa), PCC7120DELTA_RS03850 (WP_010994561.1, 210 aa)
- CmoM, tRNA-U34 5-carboxymethoxyuridine methylase CmoM (COG2227; EC:2.1.1.-): PCC7120DELTA_RS01410 (WP_010999510.1, 226 aa), PCC7120DELTA_RS02035 (WP_010994189.1, 399 aa), PCC7120DELTA_RS05040 (WP_044520681.1, 229 aa), PCC7120DELTA_RS14155 (WP_010996622.1, 284 aa), PCC7120DELTA_RS15385 (WP_010996874.1, 247 aa), PCC7120DELTA_RS16080 (WP_010997016.1, 318 aa), PCC7120DELTA_RS17755 (WP_010997352.1, 228 aa), PCC7120DELTA_RS27705 (WP_010999355.1, 229 aa), PCC7120DELTA_RS30500 (WP_010998620.1, 996 aa)
- TapT, tRNA-U47 aminocarboxypropyltransferase TapT (COG1187; EC:2.5.1.25): PCC7120DELTA_RS04655 (WP_010994721.1, 204 aa), PCC7120DELTA_RS21070 (WP_010998014.1, 262 aa)
- TrmL, tRNA(Leu) C34 or U34 (ribose-2'-O)-methylase TrmL, contains SPOUT domain (COG0219; EC 2.1.1.207): PCC7120DELTA_RS18500 (WP_010997503.1, 153 aa)
- TrmR, tRNA 5-hydroxyU34 O-methylase TrmR/YrrM (COG4122; EC 2.1.1.-): PCC7120DELTA_RS16995 (WP_010997198.1, 314 aa), PCC7120DELTA_RS27450 (WP_010999303.1, 220 aa)
- TruA, tRNA-U38,U39,U40 pseudouridine synthase TruA (COG0101; EC 5.4.99.12): PCC7120DELTA_RS22670 (WP_010998328.1, 282 aa)
- TruB, tRNA-U55 pseudouridine synthase TruB (COG0130; EC 5.4.99.25): PCC7120DELTA_RS09515 (WP_010995712.1, 293 aa)
- Tyw1, Wyosine [tRNA(Phe)-imidazoG37] synthetase (COG0731; EC 4.1.3.44): PCC7120DELTA_RS05525 (WP_010994905.1, 270 aa)
Not found in this genome: TcdA (COG1179), Bud32 (COG3642), Pcc1 (COG2892), Trm11 (COG1041), CCA1 (COG1746), Cgi121 (COG1617), Gcd14 (COG2519), Pus10 (COG1258), SEN2 (COG1676), SelU (COG2603), Tan1 (COG1818), Thg1 (COG4021), TiaS (COG1571), TmcA (COG1444), TmcAL (COG1323), Trl1 (COG5324), Trm7 (COG0293), TrmK (COG2384), TrmN6 (COG4123), TrmO (COG1720), TrmY (COG1901), Trm1 (COG1867), Trm10 (COG2419), Trm14 (COG0116), TruD (COG0585), Tyw3 (COG1590),  (COG2117)
